Pathway: Bacterial secretion system - Cellulophaga algicola
KEGG pathway cao03070
Organism: Cellulophaga algicola (Prokaryotes > Bacteria > Bacteroidota > Cellulophaga)
Genes are placed on KEGG's reference pathway by orthology. The organism may not use every step.
Class: Environmental Information Processing > Membrane transport

Genes
Celal_2096: outer membrane efflux protein [K12340]
Celal_4027: outer membrane efflux protein [K12340]
Celal_0872: outer membrane efflux protein [K12340]
Celal_3227: outer membrane efflux protein [K12340]
Celal_1436: hypothetical protein [K03226]
Celal_0508: protein translocase subunit secF;protein translocase subunit secD [K12257]
Celal_2371: preprotein translocase, SecE subunit [K03073]
Celal_0893: protein translocase subunit secG [K03075]
Celal_0606: protein translocase subunit secY/sec61 alpha [K03076]
Celal_0349: protein translocase subunit yajC [K03210]
Celal_2634: protein translocase subunit yidC [K03217]
Celal_2661: protein translocase subunit secA [K03070; EC 7.4.2.8]
Celal_2430: signal recognition particle-docking protein FtsY [K03110]
Celal_0582: signal recognition particle subunit FFH/SRP54 (srp54) [K03106; EC 3.6.5.4]
Celal_2288: twin-arginine translocation protein, TatA/E family subunit [K03116]
Celal_1590: Sec-independent protein translocase protein tatA/E-like protein [K03116]
Celal_2671: Sec-independent protein translocase TatC [K03118]
Celal_3721: Rhs element Vgr protein [K11904]
Celal_3739: Rhs element Vgr protein [K11904]
Celal_3988: Rhs element Vgr protein [K11904]
